Organism: Mus musculus (translated from human by orthology)
Modification: phosphorylation

Substrates and sites (the sources may list a subunit or partner of the modifying enzyme):
1. Atf2: Thr51 [SIGNOR; PMID 20068231, 21098032]; Thr51 [HPRD, PhosphoSite, SIGNOR, phosphoELM; PMID 20068231, 21098032]; Thr53 [SIGNOR; PMID 20068231, 21098032]; Thr53 [HPRD, PhosphoSite, RLIMS-P, SIGNOR, Sparser, phosphoELM; PMID 20068231, 21098032]; Thr73 [HPRD, PhosphoSite, RLIMS-P, SIGNOR, Sparser, phosphoELM; PMID 20068231, 21098032]
2. Bcl2l1: Ser49 [PhosphoSite, REACH, RLIMS-P, SIGNOR, Sparser, dbPTM; PMID 21336504, 21840391, 33498615]; Ser49 [SIGNOR; PMID 21336504]
3. Calu: Ser60 [PhosphoSite]
4. Casp8: Thr275 [PhosphoSite, REACH, RLIMS-P, SIGNOR, Sparser; PMID 27325299, 27462786]
5. Cdc25a: Thr79 [SIGNOR; PMID 18167338]
6. Cdc25c: Ser213 [KEA, NCI-PID, PhosphoNetworks, PhosphoSite, REACH, RLIMS-P, Reactome, SIGNOR, Sparser, dbPTM, phosphoELM; PMID 14968113, 27038604, 29171762]; Ser220 [HPRD, KEA, PhosphoNetworks, PhosphoSite, SIGNOR, dbPTM, phosphoELM; PMID 11897663, 14968113]
7. Chek2: Ser62 [PhosphoSite, REACH, RLIMS-P, SIGNOR, Sparser, dbPTM; PMID 16481012, 18538787, 25404613]; Thr68 [HPRD, KEA, PhosphoSite, REACH, phosphoELM; PMID 10973490, 11901158, 12242661, 12493754, 16481012]; Thr77 [HPRD, KEA, PhosphoSite, REACH, phosphoELM; PMID 10973490, 11901158, 12242661, 12493754, 16481012]
8. Hif1a: Ser589 [SIGNOR; PMID 18519666]; Ser600 [PhosphoSite]; Ser657 [PhosphoSite, REACH, SIGNOR, Sparser, dbPTM; PMID 18519666, 26784107, 20889502]
9. Hsp90ab1: Ser718 [HPRD, PhosphoSite]
10. Jun: Ser63 [HPRD, PhosphoSite, SIGNOR, dbPTM, phosphoELM; PMID 17804415, 18650425, 18669648, 19413330, 19690332]; Ser63 [SIGNOR; PMID 17804415, 18650425]; Ser73 [HPRD, PhosphoSite, SIGNOR, dbPTM, phosphoELM; PMID 17804415, 18650425, 15302935, 18669648]; Ser73 [SIGNOR; PMID 17804415, 18650425]
11. Npm1: Ser4 [HPRD, PhosphoSite, phosphoELM]
12. Pten: Thr366 [HPRD, PhosphoSite, REACH, SIGNOR, phosphoELM; PMID 20940307, 24830552]; Thr366 [SIGNOR; PMID 20940307]; Ser370 [HPRD, PhosphoSite, REACH, RLIMS-P, SIGNOR, dbPTM, phosphoELM; PMID 20940307, 23210979, 24830552, 12297295]; Ser370 [SIGNOR; PMID 20940307]
13. Snca: Ser129 [SIGNOR; PMID 19889641]; Ser129 [HPRD, PhosphoSite, REACH, SIGNOR, Sparser, phosphoELM; PMID 19889641, 22828320, 23677647, 25009465, 26120904]
14. Sncb: Ser117 [SIGNOR; PMID 19889641]
15. Top2a: Asp1339 [SIGNOR; PMID 18062778]
16. Tp53: Ser23 [HPRD, KEA, NCI-PID, PhosphoSite, REACH, RLIMS-P, Reactome, SIGNOR, Sparser, phosphoELM; PMID 10673501, 11551930, 11709713, 12242661, 12548019, 10801407, 11875057, 12111733, 15254178, 15489221, 11447225, 16481012, 16581545, 19607708, 20150912, 22852086, 23210979, 24395704, 33514736]
17. Vrk1: Ser342 [HPRD, PhosphoSite, RLIMS-P, SIGNOR, dbPTM; PMID 19103756, 20068231]; Ser342 [SIGNOR; PMID 19103756]
18. Ywhae: Thr208 [PhosphoSite]

Enzyme: Plk3